Thiamine diphosphate biosynthesis in Falsochrobactrum shanghaiense

Class: Cofactor biosynthesis. Proteins placed by automatic annotation (unreviewed entries).

Sub-pathway: thiamine phosphate from 4-amino-2-methyl-5-diphosphomethylpyrimidine and 4-methyl-5-(2-phosphoethyl)-thiazole
Step 1 of 1: thiamine phosphate synthase (EC 2.5.1.3). Genes: DKP76_01640 (A0A316JVR1)
  2-[(2R,5Z)-2-carboxy-4-methylthiazol-5(2H)-ylidene]ethyl phosphate + 4-amino-2-methyl-5-(diphosphooxymethyl)pyrimidine + 2 H(+) = thiamine phosphate + CO2 + diphosphate [RHEA:47844]
  4-methyl-5-(2-phosphooxyethyl)-thiazole + 4-amino-2-methyl-5-(diphosphooxymethyl)pyrimidine + H(+) = thiamine phosphate + diphosphate [RHEA:22328]
  2-(2-carboxy-4-methylthiazol-5-yl)ethyl phosphate + 4-amino-2-methyl-5-(diphosphooxymethyl)pyrimidine + 2 H(+) = thiamine phosphate + CO2 + diphosphate [RHEA:47848]

Not placed at a step:
Member: thiazole synthase (EC 2.8.1.10). Genes: thiG (DKP76_01635, A0A316JF70)
  [ThiS sulfur-carrier protein]-C-terminal-Gly-aminoethanethioate + 2-iminoacetate + 1-deoxy-D-xylulose 5-phosphate = [ThiS sulfur-carrier protein]-C-terminal Gly-Gly + 2-[(2R,5Z)-2-carboxy-4-methylthiazol-5(2H)-ylidene]ethyl phosphate + 2 H2O + H(+) [RHEA:26297]
Member: aminopyrimidine aminohydrolase (EC 3.5.99.2). Genes: tenA (DKP76_01650, A0A316JBP3)
  4-amino-5-aminomethyl-2-methylpyrimidine + H2O = 4-amino-5-hydroxymethyl-2-methylpyrimidine + NH4(+) [RHEA:31799]
  thiamine + H2O = 5-(2-hydroxyethyl)-4-methylthiazole + 4-amino-5-hydroxymethyl-2-methylpyrimidine + H(+) [RHEA:17509]
Other members. Genes: thiO (DKP76_01625, A0A316JBB5), thiD (DKP76_01620, A0A316JCZ3)
